A KEGG organism pathway
Organism: Methanomethylovorans hollandica (Prokaryotes > Archaea > Methanobacteriota > Methanomethylovorans)
Genes are placed on KEGG's reference pathway by orthology. The organism may not use every step.

[Reactions]
* 5-Oxopentanoate <=> Glutarate. 5-Oxopentanoate + NAD+ + H2O <=> Glutarate + NADH + H+ (R02401, EC 1.2.1.20). Catalysed by succinate-semialdehyde dehydrogenase / glutarate-semialdehyde dehydrogenase: Metho_2357.
* Acetoacetyl-CoA => Acetyl-CoA. 2 Acetyl-CoA <=> CoA + Acetoacetyl-CoA (R00238, EC 2.3.1.9). Catalysed by acetyl-CoA C-acetyltransferase: Metho_2374.
* 4-Trimethylammoniobutanal => 4-Trimethylammoniobutanoate. 4-Trimethylammoniobutanal + NAD+ + H2O <=> 4-Trimethylammoniobutanoate + NADH + H+ (R03283, EC 1.2.1.3). Catalysed by aldehyde dehydrogenase (NAD+): Metho_0357.

[Compounds on the reference map, across all species]
Acetyl-CoA; 2-Oxoglutarate; Glycine; Succinate; L-Lysine; Thiamin diphosphate; Butanoyl-CoA; Acetoacetate; 2-Oxoadipate; Acetoacetyl-CoA; L-Pipecolate; 5-Aminopentanoate; N6-(L-1,3-Dicarboxypropyl)-L-lysine; (S)-2,3,4,5-Tetrahydropyridine-2-carboxylate; Carnitine; Glutarate; Glutaryl-CoA; D-Lysine; Crotonoyl-CoA; L-2-Aminoadipate; 5-Aminopentanamide; (R)-2-Hydroxyglutarate; (3S)-3,6-Diaminohexanoate; (S)-3-Hydroxybutanoyl-CoA; 4-Trimethylammoniobutanal; 4-Trimethylammoniobutanoate; (3S,5S)-3,5-Diaminohexanoate; Procollagen 5-hydroxy-L-lysine; (3S)-3-Hydroxy-N6,N6,N6-trimethyl-L-lysine; Cadaverine; Protein lysine; N6-Acetyl-L-lysine; 5-Acetamidopentanoate; (S)-2-Hydroxyglutarate; 6-Amino-2-oxohexanoate; 5-Oxopentanoate; 5-Phosphooxy-L-lysine; (S)-5-Amino-3-oxohexanoic acid; N6,N6,N6-Trimethyl-L-lysine; D-Lysopine; L-2-Aminoadipate 6-semialdehyde; Delta1-Piperideine-2-carboxylate; 5-(D-Galactosyloxy)-L-lysine-procollagen; (2R,5S)-2,5-Diaminohexanoate; L-3-Aminobutyryl-CoA; Protein N6-methyl-L-lysine; Protein N6,N6-dimethyl-L-lysine; Protein N6,N6,N6-trimethyl-L-lysine; 6-Acetamido-2-oxohexanoate; 2-Amino-5-oxohexanoate; [Dihydrolipoyllysine-residue succinyltransferase] S-glutaryldihydrolipoyllysine; 5-Aminopentanal; Enzyme N6-(lipoyl)lysine; Enzyme N6-(dihydrolipoyl)lysine; L-Hydroxylysine; 4-Carboxy-1-hydroxybutyryl-ThPP

Name of this pathway: Lysine degradation - Methanomethylovorans hollandica
KEGG pathway mhz00310
Class: Metabolism > Amino acid metabolism

[Related pathways]
* Citrate cycle (TCA cycle); Lysine biosynthesis; Biotin metabolism
